Fatty Acid Degradation in Pyrococcus yayanosii CH1
Subsystem of KBase model GCF_000215995.1, a genome-scale metabolic model of Pyrococcus yayanosii CH1. It holds 4 reactions.
The model file names no subsystems; reactions are grouped by the subsystem or pathway that their identifiers have in BiGG, VMH, KEGG or MetaCyc, so a group may be only a fragment of its pathway.

1. Fatty acid oxidation (double bond on odd num. carbon), peroxisomal
   7 NADH + 8 Acetyl-CoA + 6 H2O2 + 8 H+ -> 7 H2O + 7 NAD + 6 O2 + 7 CoA + Hexadecenoyl-CoA  (cytosol)

2. Acetyl-CoA:acetyl-CoA C-acetyltransferase, EC 2.3.1.9
   2 Acetyl-CoA -> CoA + Acetoacetyl-CoA  (cytosol)

3. Fatty acid oxidation (double bond on odd num. carbon), peroxisomal
   6 NADH + 7 Acetyl-CoA + 5 H2O2 + 7 H+ -> 6 H2O + 6 NAD + 5 O2 + 6 CoA + Tetradecenoyl-CoA  (cytosol)

4. Fatty acid oxidation (double bond on odd num. carbon), peroxisomal
   8 NADH + 9 Acetyl-CoA + 7 H2O2 + 9 H+ -> 8 H2O + 8 NAD + 7 O2 + 8 CoA + Octadecenoyl-CoA  (cytosol)